Biotin biosynthesis in Mycobacterium riyadhense

Class: Cofactor biosynthesis. Proteins placed by automatic annotation (unreviewed entries).

Sub-pathway: 7,8-diaminononanoate from 8-amino-7-oxononanoate (SAM route)
Step 1 of 1: adenosylmethionine--8-amino-7-oxononanoate transaminase (EC 2.6.1.62). Genes: bioA (AWC22_25510, A0A1X2C1X8)
  (8S)-8-amino-7-oxononanoate + S-adenosyl-L-methionine = S-adenosyl-4-methylsulfanyl-2-oxobutanoate + (7R,8S)-7,8-diammoniononanoate [RHEA:16861]

Sub-pathway: biotin from 7,8-diaminononanoate
Step 1 of 2: dethiobiotin synthase (EC 6.3.3.3). Genes: bioD (AWC22_25500, A0A1X2C211)
  (7R,8S)-7,8-diammoniononanoate + CO2 + ATP = (4R,5S)-dethiobiotin + ADP + phosphate + 3 H(+) [RHEA:15805]
Step 2 of 2: biotin synthase (EC 2.8.1.6). Genes: bioB (AWC22_25470, A0A1X2C1S9)
  (4R,5S)-dethiobiotin + (sulfur carrier)-SH + 2 reduced [2Fe-2S]-[ferredoxin] + 2 S-adenosyl-L-methionine = (sulfur carrier)-H + biotin + 2 5'-deoxyadenosine + 2 L-methionine + 2 oxidized [2Fe-2S]-[ferredoxin] [RHEA:22060]
